1-deoxy-D-xylulose 5-phosphate biosynthesis in Histidinibacterium lentulum

Class: Metabolic intermediate biosynthesis. Proteins placed by automatic annotation (unreviewed entries).

Sub-pathway: 1-deoxy-D-xylulose 5-phosphate from D-glyceraldehyde 3-phosphate and pyruvate
Step 1 of 1: 1-deoxy-D-xylulose-5-phosphate synthase (EC 2.2.1.7). Genes: dxs (EAT49_12085, A0A3N2R187), dxs (EAT49_07500, A0A3N2R6T5)
  D-glyceraldehyde 3-phosphate + pyruvate + H(+) = 1-deoxy-D-xylulose 5-phosphate + CO2 [RHEA:12605]
